N(7)-methylguanine-tRNA biosynthesis in Phaeoacremonium minimum UCRPA7

Class: tRNA modification. Proteins placed by automatic annotation (unreviewed entries).

Member: tRNA (guanine(46)-N(7))-methyltransferase (EC 2.1.1.33). Genes: TRM8 (UCRPA7_4692, R8BKU4)
  guanosine(46) in tRNA + S-adenosyl-L-methionine = N(7)-methylguanosine(46) in tRNA + S-adenosyl-L-homocysteine [RHEA:42708]
